RNA processing > pre-mRNA splicing > spliceosome-associated non-snRNP factor activities > splicing factor (SR30/34)
Allium sativum, MapMan bin assignment (PLAZA 5.0)

Identifier: 16.2.6.1
Parent bin: RNA processing > pre-mRNA splicing > spliceosome-associated non-snRNP factor activities

Genes assigned to this bin (5):
- Asa6G03843
- Asa4G01227
- Asa7G04866
- Asa3G03413
- Asa7G05987
